Purine nucleoside salvage in Aeromicrobium yanjiei

Class: Purine metabolism. Proteins placed by automatic annotation (unreviewed entries).

Member: purine-nucleoside phosphorylase (EC 2.4.2.1). Genes: GEV26_03380 (A0A5Q2MHH6)
  a purine 2'-deoxy-D-ribonucleoside + phosphate = a purine nucleobase + 2-deoxy-alpha-D-ribose 1-phosphate [RHEA:36431]
